Organism: Amborella trichopoda
Source: MapMan bin assignment (PLAZA 5.0)

Component (1):
ATR0763G153

Component (1):
ATR0763G110

MapMan bin: Protein translocation > peroxisome > importomer translocation system > receptor export system > Pex1-Pex6 subcomplex
Identifier: 23.4.1.5.1
Parent bin: Protein translocation > peroxisome > importomer translocation system > receptor export system
Child terms with annotated genes: Protein translocation > peroxisome > importomer translocation system > receptor export system > Pex1-Pex6 subcomplex > component Pex1 (1); Protein translocation > peroxisome > importomer translocation system > receptor export system > Pex1-Pex6 subcomplex > component Pex6 (1)
